EMBL GEMs Luteimonas abyssi XH031: Murein Recycling
Organism: Luteimonas abyssi XH031
27 reactions and 21 genes.
The model file names no subsystems; reactions are grouped by the subsystem or pathway that their identifiers have in BiGG, VMH, KEGG or MetaCyc, so a group may be only a fragment of its pathway.

1. L-alanyl-gamma-glutamate epimerase, EC 5.1.1.20
   L-alanine-D-glutamate <=> L-alanine-L-glutamate  (cytosol)
   Genes: WP_082672841.1

2. L-alanyl-gamma-L-glutamate peptidase, EC 3.4.13.18
   L-alanine-L-glutamate + H2O => L-Alanine + L-Glutamate  (cytosol)

3. Murein D,D-endopeptidase (murein4px4px4p) (periplasm)
   H2O + Three disacharide linked murein units (tetrapeptide crosslinked tetrapeptide (A2pm->D-ala) & tetrapeptide corsslinked tetrapeptide (A2pm->D-ala)) (middle of chain) => Three disacharide linked murein units (tetrapeptide crosslinked tetrapeptide (A2pm->D-ala), one uncrosslinked tetrapaptide) (middle of chain)  (periplasm)

4. Murein lytic transglycosylase (murein4px4p4p) (periplasm)
   Three disacharide linked murein units (tetrapeptide crosslinked tetrapeptide (A2pm->D-ala), one uncrosslinked tetrapaptide) (middle of chain) => N-Acetyl-D-glucosamine(anhydrous)N-Acetylmuramyl-tetrapeptide + Two disacharide linked murein units, tetrapeptide corsslinked tetrapeptide (A2pm->D-ala) (middle of chain)  (periplasm)
   Genes: WP_058834961.1 or WP_058835728.1 or WP_058836282.1 or WP_058836555.1

5. GlcNAc-anhMurNAc tetrapeptide transport in via proton symport (periplasm)
   N-Acetyl-D-glucosamine(anhydrous)N-Acetylmuramyl-tetrapeptide [periplasm] + H+ [periplasm] => N-Acetyl-D-glucosamine(anhydrous)N-Acetylmuramyl-tetrapeptide [cytosol] + H+ [cytosol]
   Genes: WP_058836236.1

6. N-Acetyl-D-glucosamine(anhydrous)N-Acetylmuramyl-tetrapeptide amidase
   N-Acetyl-D-glucosamine(anhydrous)N-Acetylmuramyl-tetrapeptide + H2O => L-alanine-D-glutamate-meso-2,6-diaminoheptanedioate-D-alanine + N-Acetyl-D-glucosamine(anhydrous)N-Acetylmuramic acid  (cytosol)
   Genes: WP_058835734.1 or WP_082672859.1

7. UDP-N-acetylmuramate:L-alanyl-gamma-D-glutamyl-meso-diaminopimelate-D-alanine ligase
   L-alanine-D-glutamate-meso-2,6-diaminoheptanedioate-D-alanine + ATP + UDP-N-acetylmuramate => ADP + H+ + Phosphate + UDP-N-acetylmuramoyl-L-alanyl-D-gamma-glutamyl-meso-2,6-diaminopimelate-D-alanine  (cytosol)
   Genes: WP_058836372.1

8. UDP-N-acetylmuramoyl-L-alanyl-D-gamma-glutamyl-meso-2,6-diaminopimelate-D-alanine L,D-carboxypeptidase
   H2O + UDP-N-acetylmuramoyl-L-alanyl-D-gamma-glutamyl-meso-2,6-diaminopimelate-D-alanine => D-Alanine + UDP-N-acetylmuramoyl-L-alanyl-D-gamma-glutamyl-meso-2,6-diaminopimelate  (cytosol)

9. N-Acetyl-D-glucosamine(anhydrous)N-Acetylmuramyl beta -1,4-N-acetylglucosaminidase
   N-Acetyl-D-glucosamine(anhydrous)N-Acetylmuramic acid + H2O => N-Acetyl-D-glucosamine + 1,6-anhydrous-N-Acetylmuramate  (cytosol)
   Genes: WP_058835164.1 or WP_082672609.1

10. N-acetylglucosamine kinase, EC 2.7.1.59
   N-Acetyl-D-glucosamine + ATP => N-Acetyl-D-glucosamine 6-phosphate + ADP + H+  (cytosol)

11. 1,6-anhydrous-N-Acetylmuramate kinase
   1,6-anhydrous-N-Acetylmuramate + ATP + H2O => N-acetylmuramate 6-phosphate + ADP + H+  (cytosol)
   Genes: WP_058836238.1

12. N-Acetyl-D-glucosamine(anhydrous)N-Acetylmuramyl-tetrapeptide beta -1,4-N-acetylglucosaminidase
   N-Acetyl-D-glucosamine(anhydrous)N-Acetylmuramyl-tetrapeptide + H2O => N-Acetyl-D-glucosamine + 1,6-anhydrous-N-Acetylmuramyl-tetrapeptide  (cytosol)
   Genes: WP_058835164.1 or WP_082672609.1

13. Anhydrous-N-Acetylmuramyl-tetrapeptide amidase
   1,6-anhydrous-N-Acetylmuramyl-tetrapeptide + H2O => L-alanine-D-glutamate-meso-2,6-diaminoheptanedioate-D-alanine + 1,6-anhydrous-N-Acetylmuramate  (cytosol)
   Genes: WP_058835734.1 or WP_082672859.1

14. Murein D,D-endopeptidase (murein4px4p) (periplasm)
   H2O + Two disacharide linked murein units, tetrapeptide corsslinked tetrapeptide (A2pm->D-ala) (middle of chain) => Two linked disacharide tetrapeptide murein units (uncrosslinked, middle of chain)  (periplasm)

15. Murein lytic transglycosylase (murein4p4p) (periplasm)
   Two linked disacharide tetrapeptide murein units (uncrosslinked, middle of chain) => 2 N-Acetyl-D-glucosamine(anhydrous)N-Acetylmuramyl-tetrapeptide  (periplasm)
   Genes: WP_058834961.1 or WP_058835728.1 or WP_058836282.1 or WP_058836555.1

16. Murein L,D-endopeptidase (murein3px3p) (periplasm)
   H2O + Two disacharide linked murein units, tripeptide crosslinked tripeptide (A2pm->A2pm) (middle of chain) => Two linked disacharide tripeptide murein units (uncrosslinked, middle of chain)  (periplasm)
   Genes: WP_058833995.1 or WP_058834183.1 or WP_058835736.1 or WP_058836063.1 or WP_058836242.1 or WP_058836311.1 or WP_082672458.1 or WP_082672650.1

17. Murein lytic transglycosylase (murein3p3p) (periplasm)
   Two linked disacharide tripeptide murein units (uncrosslinked, middle of chain) => 2 N-Acetyl-D-glucosamine(anhydrous)N-Acetylmuramyl-tripeptide  (periplasm)
   Genes: WP_058834961.1 or WP_058835728.1 or WP_058836282.1 or WP_058836555.1

18. N-Acetyl-D-glucosamine(anhydrous)N-Acetylmuramyl-tripeptide amidase (periplasm)
   N-Acetyl-D-glucosamine(anhydrous)N-Acetylmuramyl-tripeptide + H2O => L-alanine-D-glutamate-meso-2,6-diaminoheptanedioate + N-Acetyl-D-glucosamine(anhydrous)N-Acetylmuramic acid  (periplasm)
   Genes: WP_058834982.1 or WP_058835734.1

19. Tripeptide (LalaDgluMdap) transport via ABC system (periplasm)
   ATP [cytosol] + H2O [cytosol] + L-alanine-D-glutamate-meso-2,6-diaminoheptanedioate [periplasm] => L-alanine-D-glutamate-meso-2,6-diaminoheptanedioate [cytosol] + ADP [cytosol] + H+ [cytosol] + Phosphate [cytosol]

20. UDP-N-acetylmuramate:L-alanyl-gamma-D-glutamyl-meso-diaminopimelate ligase
   L-alanine-D-glutamate-meso-2,6-diaminoheptanedioate + ATP + UDP-N-acetylmuramate => ADP + H+ + Phosphate + UDP-N-acetylmuramoyl-L-alanyl-D-gamma-glutamyl-meso-2,6-diaminopimelate  (cytosol)
   Genes: WP_058836372.1

21. GlcNAc-anhMurNAc transport in via proton symport (periplasm)
   N-Acetyl-D-glucosamine(anhydrous)N-Acetylmuramic acid [periplasm] + H+ [periplasm] => N-Acetyl-D-glucosamine(anhydrous)N-Acetylmuramic acid [cytosol] + H+ [cytosol]
   Genes: WP_058836236.1

22. GlcNAc-anhMurNAc tripeptide transport in via proton symport (periplasm)
   N-Acetyl-D-glucosamine(anhydrous)N-Acetylmuramyl-tripeptide [periplasm] + H+ [periplasm] => N-Acetyl-D-glucosamine(anhydrous)N-Acetylmuramyl-tripeptide [cytosol] + H+ [cytosol]
   Genes: WP_058836236.1

23. N-Acetyl-D-glucosamine(anhydrous)N-Acetylmuramyl-tripeptide amidase
   N-Acetyl-D-glucosamine(anhydrous)N-Acetylmuramyl-tripeptide + H2O => L-alanine-D-glutamate-meso-2,6-diaminoheptanedioate + N-Acetyl-D-glucosamine(anhydrous)N-Acetylmuramic acid  (cytosol)
   Genes: WP_058835734.1 or WP_082672859.1

24. N-Acetyl-D-glucosamine(anhydrous)N-Acetylmuramyl-tripeptide beta -1,4-N-acetylglucosaminidase
   N-Acetyl-D-glucosamine(anhydrous)N-Acetylmuramyl-tripeptide + H2O => N-Acetyl-D-glucosamine + 1,6-anhydrous-N-Acetylmuramyl-tripeptide  (cytosol)
   Genes: WP_058835164.1 or WP_082672609.1

25. Anhydrous-N-Acetylmuramyl-tripeptide amidase
   1,6-anhydrous-N-Acetylmuramyl-tripeptide + H2O => L-alanine-D-glutamate-meso-2,6-diaminoheptanedioate + 1,6-anhydrous-N-Acetylmuramate  (cytosol)
   Genes: WP_058835734.1 or WP_082672859.1

26. Murein L,D-endopeptidase (murein5px3p) (periplasm)
   H2O + Two disacharide linked murein units, pentapeptide corsslinked tripeptide (A2pm->A2pm) (middle of chain) => Two linked disacharide pentapeptide and tripeptide murein units (uncrosslinked, middle of chain)  (periplasm)
   Genes: WP_058833995.1 or WP_058834183.1 or WP_058835736.1 or WP_058836063.1 or WP_058836242.1 or WP_058836311.1 or WP_082672458.1 or WP_082672650.1

27. Murein lytic transglycosylase (murein4p3p) (periplasm)
   Two linked disacharide tetrapeptide and tripeptide murein units (uncrosslinked, middle of chain) => N-Acetyl-D-glucosamine(anhydrous)N-Acetylmuramyl-tripeptide + N-Acetyl-D-glucosamine(anhydrous)N-Acetylmuramyl-tetrapeptide  (periplasm)
   Genes: WP_058834961.1 or WP_058835728.1 or WP_058836282.1 or WP_058836555.1

Genes: WP_058835734.1, WP_082672859.1, WP_058834982.1, WP_058835164.1, WP_082672609.1, WP_058836236.1, WP_082672841.1, WP_058836238.1, WP_058833995.1, WP_058834183.1, WP_058835736.1, WP_058836063.1, WP_058836242.1, WP_058836311.1, WP_082672458.1, WP_082672650.1, WP_058834961.1, WP_058835728.1, WP_058836282.1, WP_058836555.1, WP_058836372.1